One subsystem of Aeromonas_bestiarum_S27_bc27_testmultiplegenomes (TheMEMOLab/SalmonMicrobialGenomeAtlas_SMGA), a genome-scale metabolic model of Aeromonas bestiarum: 23 reactions and 24 genes.

- chorismate + L-glutamine -> 4-amino-4-deoxychorismate + L-glutamate in the cytosol. 4-amino-4-deoxychorismate synthase (EC 2.6.1.85), encoded by Aeromonas_bestiarum_S27_bc27__testmultiplegenomes.RAST.CDS.4298 or Aeromonas_bestiarum_S27_bc27__testmultiplegenomes.RAST.CDS.1070.
- 4-amino-4-deoxychorismate -> 4-Aminobenzoate + H+ + Pyruvate in the cytosol. 4-aminobenzoate synthase (EC 4.1.3.38), encoded by Aeromonas_bestiarum_S27_bc27__testmultiplegenomes.RAST.CDS.728.
- 2-Amino-4-hydroxy-6-hydroxymethyl-7,8-dihydropteridine + 4-Aminobenzoate -> Dihydropteroate + H2O in the cytosol. dihydropteroate synthase, encoded by Aeromonas_bestiarum_S27_bc27__testmultiplegenomes.RAST.CDS.4148 or (Aeromonas_bestiarum_S27_bc27__testmultiplegenomes.RAST.CDS.2300 or Aeromonas_bestiarum_S27_bc27__testmultiplegenomes.RAST.CDS.3370 or Aeromonas_bestiarum_S27_bc27__testmultiplegenomes.RAST.CDS.3624).
- ATP + Dihydropteroate + L-glutamate -> ADP + 7,8-Dihydrofolate + H+ + phosphate in the cytosol. dihydrofolate synthase (EC 6.3.2.12, 6.3.2.17), encoded by Aeromonas_bestiarum_S27_bc27__testmultiplegenomes.RAST.CDS.1248 and Aeromonas_bestiarum_S27_bc27__testmultiplegenomes.RAST.CDS.1248.
- 7,8-Dihydrofolate + NADP+ <-> Folate + NADPH in the cytosol. dihydrofolate reductase, encoded by Aeromonas_bestiarum_S27_bc27__testmultiplegenomes.RAST.CDS.3369 or Aeromonas_bestiarum_S27_bc27__testmultiplegenomes.RAST.CDS.2157.
- 7,8-Dihydrofolate + H+ + NADPH <-> NADP+ + 5,6,7,8-Tetrahydrofolate in the cytosol. Dihydrofolate Reductase (EC 1.5.1.3), encoded by Aeromonas_bestiarum_S27_bc27__testmultiplegenomes.RAST.CDS.3369 or Aeromonas_bestiarum_S27_bc27__testmultiplegenomes.RAST.CDS.2157.
- ATP + Formate + 5,6,7,8-Tetrahydrofolate -> 10-Formyltetrahydrofolate + ADP + phosphate in the cytosol. Formate-Tetrahydrofolate Ligase, encoded by Aeromonas_bestiarum_S27_bc27__testmultiplegenomes.RAST.CDS.4710 or Aeromonas_bestiarum_S27_bc27__testmultiplegenomes.RAST.CDS.4711.
- 10-Formyltetrahydrofolate + ATP + 4 L-glutamate -> 10-formyltetrahydrofolate-[Glu](5) + ADP + 3 H2O + H+ + phosphate in the cytosol. Folylpolyglutamate Synthetase (10Fthf), encoded by Aeromonas_bestiarum_S27_bc27__testmultiplegenomes.RAST.CDS.1248 and Aeromonas_bestiarum_S27_bc27__testmultiplegenomes.RAST.CDS.1248.
- 10-Formyltetrahydrofolate + H2O -> Formate + H+ + 5,6,7,8-Tetrahydrofolate in the cytosol. formyltetrahydrofolate deformylase (EC 3.5.1.10), encoded by Aeromonas_bestiarum_S27_bc27__testmultiplegenomes.RAST.CDS.4403.
- N2-Formyl-N1-(5-phospho-D-ribosyl)glycinamide + 2 H+ + 5,6,7,8-Tetrahydrofolate <-> N1-(5-Phospho-D-ribosyl)glycinamide + H2O + 5,10-Methenyltetrahydrofolate in the cytosol. rxn03005, encoded by Aeromonas_bestiarum_S27_bc27__testmultiplegenomes.RAST.CDS.1421.
- 5-formyltetrahydrofolate(2-) + H+ <-> H2O + 5,10-Methenyltetrahydrofolate in the cytosol. aminomethyltransferase, encoded by Aeromonas_bestiarum_S27_bc27__testmultiplegenomes.RAST.CDS.2114.
- H2O + 5,10-Methenyltetrahydrofolate <-> 10-Formyltetrahydrofolate + H+ in the cytosol. Methenyltetrahydrofolate Cyclohydrolase (EC 1.5.1.15, 3.5.4.9), encoded by Aeromonas_bestiarum_S27_bc27__testmultiplegenomes.RAST.CDS.477.
- 5,10-Methylenetetrahydrofolate + NADP+ <-> 5,10-Methenyltetrahydrofolate + NADPH in the cytosol. Methylenetetrahydrofolate Dehydrogenase (NADP) (EC 1.5.1.5), encoded by Aeromonas_bestiarum_S27_bc27__testmultiplegenomes.RAST.CDS.477.
- 2-Amino-4-hydroxy-6-hydroxymethyl-7,8-dihydropteridine diphosphate + 4-Aminobenzoate -> Dihydropteroate + Diphosphate in the cytosol. dihydropteroate synthase (EC 2.5.1.15), encoded by Aeromonas_bestiarum_S27_bc27__testmultiplegenomes.RAST.CDS.4148 or (Aeromonas_bestiarum_S27_bc27__testmultiplegenomes.RAST.CDS.3370 or Aeromonas_bestiarum_S27_bc27__testmultiplegenomes.RAST.CDS.2300 or Aeromonas_bestiarum_S27_bc27__testmultiplegenomes.RAST.CDS.3624).
- 7,8-dihydroneopterin 3-triphosphate(4-) + 3 H2O -> Dihydroneopterin + 2 H+ + 3 phosphate in the cytosol. alkaline phosphatase (Dihydroneopterin) (EC 3.1.3.1), encoded by Aeromonas_bestiarum_S27_bc27__testmultiplegenomes.RAST.CDS.1389 or Aeromonas_bestiarum_S27_bc27__testmultiplegenomes.RAST.CDS.1387 or Aeromonas_bestiarum_S27_bc27__testmultiplegenomes.RAST.CDS.1388.
- Dihydroneopterin -> 2-Amino-4-hydroxy-6-hydroxymethyl-7,8-dihydropteridine + glycolaldehyde in the cytosol. dihydroneopterin aldolase, encoded by Aeromonas_bestiarum_S27_bc27__testmultiplegenomes.RAST.CDS.3625.
- 2-Amino-4-hydroxy-6-hydroxymethyl-7,8-dihydropteridine + ATP -> 2-Amino-4-hydroxy-6-hydroxymethyl-7,8-dihydropteridine diphosphate + AMP + H+ in the cytosol. 2-amino-4-hydroxy-6-hydroxymethyldihydropteridine diphosphokinase, encoded by Aeromonas_bestiarum_S27_bc27__testmultiplegenomes.RAST.CDS.2300 or Aeromonas_bestiarum_S27_bc27__testmultiplegenomes.RAST.CDS.3370 or Aeromonas_bestiarum_S27_bc27__testmultiplegenomes.RAST.CDS.3624.
- 5-formyltetrahydrofolate(2-) + ATP -> ADP + 5,10-Methenyltetrahydrofolate + phosphate in the cytosol. 5-Formethyltetrahydrofolate Cyclo-Ligase (EC 6.3.3.2), encoded by Aeromonas_bestiarum_S27_bc27__testmultiplegenomes.RAST.CDS.1310.
- 5-Methyltetrahydrofolate + NADP+ <-> 2 H+ + 5,10-Methylenetetrahydrofolate + NADPH in the cytosol. methylenetetrahydrofolate reductase NADPH2, encoded by Aeromonas_bestiarum_S27_bc27__testmultiplegenomes.RAST.CDS.3479.
- GTP + H2O -> Formamidopyrimidine nucleoside triphosphate in the cytosol. GTP 7, 8-8, 9-Dihydrolase (EC 3.5.4.16), encoded by Aeromonas_bestiarum_S27_bc27__testmultiplegenomes.RAST.CDS.4708.
- Formamidopyrimidine nucleoside triphosphate + H2O -> 2,5-Diaminopyrimidine nucleoside triphosphate + Formate + H+ in the cytosol. Formamidopyrimidine Nucleoside Triphosphate 7, 8-8, 9-Dihydrolase (EC 3.5.4.16), encoded by Aeromonas_bestiarum_S27_bc27__testmultiplegenomes.RAST.CDS.4708.
- 2,5-Diaminopyrimidine nucleoside triphosphate -> 2,5-Diamino-6-(5-triphosphoryl-3,4-trihydroxy-2-oxopentyl)- amino-4-oxopyrimidine in the cytosol. GTP 7, 8-8, 9-Dihydrolase (EC 3.5.4.16), encoded by Aeromonas_bestiarum_S27_bc27__testmultiplegenomes.RAST.CDS.4708.
- 7,8-dihydroneopterin 3-triphosphate(4-) + H2O -> 2,5-Diamino-6-(5-triphosphoryl-3,4-trihydroxy-2-oxopentyl)- amino-4-oxopyrimidine in the cytosol. 2-Amino-4-Hydroxy-6- (Erythro-1, 2, 3-Trihydroxypropyl) Dihydropteridine Triphosphate 7, 8-8, 9-Dihydrolase (EC 3.5.4.16), encoded by Aeromonas_bestiarum_S27_bc27__testmultiplegenomes.RAST.CDS.1422 or Aeromonas_bestiarum_S27_bc27__testmultiplegenomes.RAST.CDS.4708.

Genes: Aeromonas_bestiarum_S27_bc27__testmultiplegenomes.RAST.CDS.728, Aeromonas_bestiarum_S27_bc27__testmultiplegenomes.RAST.CDS.4298, Aeromonas_bestiarum_S27_bc27__testmultiplegenomes.RAST.CDS.1070, Aeromonas_bestiarum_S27_bc27__testmultiplegenomes.RAST.CDS.1389, Aeromonas_bestiarum_S27_bc27__testmultiplegenomes.RAST.CDS.1387, Aeromonas_bestiarum_S27_bc27__testmultiplegenomes.RAST.CDS.1388, Aeromonas_bestiarum_S27_bc27__testmultiplegenomes.RAST.CDS.3369, Aeromonas_bestiarum_S27_bc27__testmultiplegenomes.RAST.CDS.2157, Aeromonas_bestiarum_S27_bc27__testmultiplegenomes.RAST.CDS.1248, Aeromonas_bestiarum_S27_bc27__testmultiplegenomes.RAST.CDS.3625, Aeromonas_bestiarum_S27_bc27__testmultiplegenomes.RAST.CDS.4148, Aeromonas_bestiarum_S27_bc27__testmultiplegenomes.RAST.CDS.2300, Aeromonas_bestiarum_S27_bc27__testmultiplegenomes.RAST.CDS.3370, Aeromonas_bestiarum_S27_bc27__testmultiplegenomes.RAST.CDS.3624, Aeromonas_bestiarum_S27_bc27__testmultiplegenomes.RAST.CDS.2114, Aeromonas_bestiarum_S27_bc27__testmultiplegenomes.RAST.CDS.1310, Aeromonas_bestiarum_S27_bc27__testmultiplegenomes.RAST.CDS.4403, Aeromonas_bestiarum_S27_bc27__testmultiplegenomes.RAST.CDS.4710, Aeromonas_bestiarum_S27_bc27__testmultiplegenomes.RAST.CDS.4711, Aeromonas_bestiarum_S27_bc27__testmultiplegenomes.RAST.CDS.3479, Aeromonas_bestiarum_S27_bc27__testmultiplegenomes.RAST.CDS.477, Aeromonas_bestiarum_S27_bc27__testmultiplegenomes.RAST.CDS.1421, Aeromonas_bestiarum_S27_bc27__testmultiplegenomes.RAST.CDS.4708, Aeromonas_bestiarum_S27_bc27__testmultiplegenomes.RAST.CDS.1422

Subsystem: Folate metabolism